Organism: Pseudodesulfovibrio profundus. Proteins placed by automatic annotation (unreviewed entries).

Sub-pathway: 1-deoxy-D-xylulose 5-phosphate from D-glyceraldehyde 3-phosphate and pyruvate
Step 1 of 1: 1-deoxy-D-xylulose-5-phosphate synthase (EC 2.2.1.7). Genes: dxs (DPRO_2795, A0A2C8FB91)
  D-glyceraldehyde 3-phosphate + pyruvate + H(+) = 1-deoxy-D-xylulose 5-phosphate + CO2 [RHEA:12605]

Pathway: 1-deoxy-D-xylulose 5-phosphate biosynthesis (metabolic intermediate biosynthesis) in Pseudodesulfovibrio profundus.
